Enterobacter roggenkampii 12795-yvys
====================================

Carbohydrate-active enzymes of this genome, by CAZy family (locus or protein name [GenBank protein]).
Taxonomy ID: 1812935
Lineage: cellular organisms; Bacteria; Pseudomonadati; Pseudomonadota; Gammaproteobacteria; Enterobacterales; Enterobacteriaceae; Enterobacter; Enterobacter cloacae complex
Glycoside Hydrolases (GH) in 64 proteins; GlycosylTransferases (GT) in 50 proteins; Carbohydrate Esterases (CE) in 6 proteins; Carbohydrate-Binding Modules (CBM) in 13 proteins

GH1 (6): LCD45_18440 [UOY41094.1]; LCD45_17695 [UOY40957.1]; LCD45_16560 [UOY40746.1]; LCD45_15300 (AscB) [UOY40511.1]; LCD45_00205 [UOY41878.1]; LCD45_06900 [UOY43108.1]
GH2 (2): LCD45_11660 [UOY44038.1]; LCD45_05175 [UOY42790.1]
GH3 (3): LCD45_15260 (BglX) [UOY40503.1]; LCD45_08580 (NagZ) [UOY44009.1]; LCD45_09500 [UOY43595.1]
GH4 (3): LCD45_16815 [UOY40797.1]; LCD45_09310 [UOY43562.1]; LCD45_00075 [UOY41853.1]
GH5 (1): LCD45_02850 [UOY42362.1]
GH8 (2): LCD45_21410 [UOY44121.1]; LCD45_21360 (BcsZ) [UOY44119.1]
GH13 (6): LCD45_11565 (TreY) [UOY39812.1]; LCD45_00800 [UOY41989.1]; LCD45_11095 [UOY43897.1]; LCD45_14110 (AmyA) [UOY44056.1]; LCD45_12515 [UOY44044.1]; LCD45_02435 (TreC) [UOY42290.1]
GH18 (1): LCD45_09150 [UOY43531.1]
GH18+CBM5+CBM5 (1): LCD45_07340 [UOY43192.1]
GH19 (1): LCD45_08940 [UOY43491.1]
GH19+CBM73 (1): LCD45_07350 [UOY43194.1]
GH20 (1): LCD45_02455 [UOY42293.1]
GH23 (5): LCD45_16950 (MltF) [UOY40824.1]; LCD45_13345 (EmtA) [UOY40148.1]; LCD45_03380 (SltY) [UOY42459.1]; LCD45_18710 (MltC) [UOY44088.1]; LCD45_07345 (IagB) [UOY43193.1]
GH23+CBM50+CBM50 (1): LCD45_04345 (MltD) [UOY42636.1]
GH24 (2): LCD45_01555 [UOY42129.1]; LCD45_21295 (fragment) [UOY41614.1]
GH31 (3): LCD45_06940 [UOY43116.1]; LCD45_00395 (YicI) [UOY41912.1]; LCD45_22275 [UOY41780.1]
GH32 (2): LCD45_15150 [UOY40482.1]; LCD45_11735 [UOY39844.1]
GH36 (1): LCD45_22140 [UOY41753.1]
GH37 (2): LCD45_13325 [UOY40144.1]; LCD45_21280 [UOY41611.1]
GH38 (1): LCD45_06435 (MngB) [UOY43023.1]
GH43 (1): LCD45_03875 [UOY42552.1]
GH43+CBM91 (1): LCD45_02530 [UOY42305.1]
GH65 (1): LCD45_12480 [UOY39986.1]
GH73 (2): LCD45_08450 (FlgJ) [UOY43402.1]; LCD45_00805 [UOY41990.1]
GH77 (1): LCD45_20820 (MalQ) [UOY41526.1]
GH102 (1): LCD45_18100 (MltA) [UOY41035.1]
GH103 (1): LCD45_17615 (MltB) [UOY40941.1]
GH186 (2): LCD45_08295 (MdoG) [UOY43371.1]; LCD45_11160 [UOY43909.1]
GHnc (3): LCD45_23665 [UOY44195.1]; LCD45_00105 [UOY41859.1]; LCD45_08535 (YceG) [UOY43419.1]
GT2 (14): LCD45_14130 [UOY40292.1]; LCD45_14840 [UOY40421.1]; LCD45_14950 (WcaE) [UOY40443.1]; LCD45_11630 [UOY39825.1]; LCD45_14970 (WcaA) [UOY40446.1]; LCD45_00505 [UOY41933.1]; LCD45_00570 [UOY41945.1]; LCD45_08300 (MdoH) [UOY43372.1]; LCD45_20965 [UOY41553.1]; LCD45_21370 (BcsA) [UOY41626.1]; LCD45_21040 (ArnC) [UOY44113.1]; LCD45_00515 [UOY41935.1]; LCD45_18800 (PgaC) [UOY41158.1]; LCD45_19520 (WcaA) [UOY44098.1]
GT2+GT2 (1): LCD45_14075 [UOY40283.1]
GT2+GT4 (1): LCD45_14080 [UOY40284.1]
GT4 (7): LCD45_14825 [UOY40419.1]; LCD45_14850 [UOY40423.1]; LCD45_14895 (WcaL) [UOY40432.1]; LCD45_14830 [UOY40420.1]; LCD45_14925 (WcaI) [UOY40438.1]; LCD45_00520 [UOY41936.1]; LCD45_00525 [UOY41937.1]
GT5 (1): LCD45_20860 (GlgA) [UOY44111.1]
GT9 (3): LCD45_00540 (RfaF) [UOY41940.1]; LCD45_00530 (RfaQ) [UOY41938.1]; LCD45_00535 (RfaC) [UOY41939.1]
GT19 (1): LCD45_04195 (LpxB) [UOY42613.1]
GT20 (1): LCD45_13880 (OtsA) [UOY40249.1]
GT26 (1): LCD45_21700 (RffM) [UOY41676.1]
GT28 (1): LCD45_03775 (MurG) [UOY42532.1]
GT30 (1): LCD45_00510 (WaaA) [UOY41934.1]
GT35 (2): LCD45_20855 (GlgP) [UOY41533.1]; LCD45_20825 (MalP) [UOY41527.1]
GT51 (4): LCD45_16800 (PbpC) [UOY40794.1]; LCD45_04040 (MrcB) [UOY42582.1]; LCD45_20730 (MrcA) [UOY41508.1]; LCD45_19865 (MtgA) [UOY41351.1]
GT56 (1): LCD45_21710 [UOY41678.1]
GT83 (1): LCD45_21025 (ArnT) [UOY41565.1]
GT112 (1): LCD45_10495 [UOY43781.1]
GT119 (2): LCD45_03770 (FtsW) [UOY42531.1]; LCD45_06080 (MrdB) [UOY42965.1]
GT120 (1): LCD45_21705 (WzyE) [UOY41677.1]
GT121 (2): LCD45_00565 [UOY44136.1]; LCD45_14835 [UOY44063.1]
GTnc (3): LCD45_14960 (WcaC) [UOY40444.1]; LCD45_08960 [UOY43495.1]; LCD45_00575 [UOY41946.1]
CE4 (1): LCD45_07995 (PuuE) [UOY43316.1]
CE4+GH153 (1): LCD45_18795 (PgaB) [UOY41157.1]
CE8 (1): LCD45_06610 [UOY43050.1]
CE9 (1): LCD45_06230 (NagA) [UOY42986.1]
CE11 (1): LCD45_03805 (LpxC) [UOY42538.1]
CEnc (1): LCD45_09315 (ChbG) [UOY43563.1]
CBM34+GH13 (1): LCD45_04865 (MalZ) [UOY42730.1]
CBM48+GH13 (4): LCD45_11570 (TreZ) [UOY39813.1]; LCD45_11560 (GlgX) [UOY39811.1]; LCD45_20875 (GlgB) [UOY41536.1]; LCD45_20870 (GlgX) [UOY41535.1]
CBM50 (3): LCD45_13680 (MepM) [UOY40211.1]; LCD45_17850 (NlpD) [UOY40986.1]; LCD45_18375 [UOY41082.1]
CBM50+CBM50 (1): LCD45_16140 [UOY40673.1]